Streptomycin biosynthesis - Actinoalloteichus fjordicus
KEGG pathway acad00521
Organism: Actinoalloteichus fjordicus (Prokaryotes > Bacteria > Actinomycetota > Actinoalloteichus)
The steps and any description are KEGG's general ones. This genome's genes are matched to them by orthology.
Class: Metabolism > Biosynthesis of other secondary metabolites

dTDP-L-Rha biosynthesis, Glc-1P => dTDP-L-Rha (module M00793, complete in this genome)
(1) D-Glucose 1-phosphate => dTDP-glucose. dTTP + D-Glucose 1-phosphate <=> Diphosphate + dTDP-glucose (R02328, EC 2.7.7.24). Catalysed by glucose-1-phosphate thymidylyltransferase: UA74_02750.
(2) dTDP-glucose => dTDP-4-oxo-6-deoxy-D-glucose. dTDP-glucose <=> dTDP-4-oxo-6-deoxy-D-glucose + H2O (R06513, EC 4.2.1.46). Catalysed by dTDP-glucose 4,6-dehydratase: UA74_10400, UA74_26685.
(3) dTDP-4-oxo-6-deoxy-D-glucose <=> dTDP-4-dehydro-beta-L-rhamnose (R06514, EC 5.1.3.13). Catalysed by dTDP-4-dehydrorhamnose 3,5-epimerase: UA74_28815.
(4) dTDP-4-dehydro-beta-L-rhamnose => dTDP-L-rhamnose. dTDP-L-rhamnose + NADP+ <=> dTDP-4-dehydro-beta-L-rhamnose + NADPH + H+ (R02777, EC 1.1.1.133). Catalysed by dTDP-4-dehydrorhamnose reductase: UA74_26680.

Further reactions
* D-Glucose 6-phosphate <=> 1D-myo-Inositol 3-phosphate (R07324, EC 5.5.1.4). Catalysed by myo-inositol-1-phosphate synthase: UA74_27075, UA74_29960.
* 1D-myo-Inositol 3-phosphate => myo-Inositol. 1D-myo-Inositol 3-phosphate + H2O <=> myo-Inositol + Orthophosphate (R01187, EC 3.1.3.25). Catalysed by myo-inositol-1(or 4)-monophosphatase: UA74_01740, UA74_02545, UA74_08445, UA74_27575.
* D-Glucose => D-Glucose 6-phosphate. ATP + D-Glucose <=> ADP + D-Glucose 6-phosphate (R00299, EC 2.7.1.2). Catalysed by glucokinase: UA74_08900, UA74_24840, UA74_29485.

Modules complete in this genome
* dTDP-L-Rha biosynthesis, Glc-1P => dTDP-L-Rha (M00793)
